A KEGG organism pathway
Organism: Echinops telfairi (small Madagascar hedgehog) (Eukaryotes > Animals > Mammals > other Eutheria)
The steps and any description are KEGG's general ones. This genome's genes are matched to them by orthology.

Genes:
* CD46 (101655409): membrane cofactor protein isoform X1 [K04007]
* CD86 (101640207): T-lymphocyte activation antigen CD86 isoform X1 [K05413]
* CXADR (101645870): coxsackievirus and adenovirus receptor [K06788]

Name of this pathway: Virion - Adenovirus - Echinops telfairi (small Madagascar hedgehog)
KEGG pathway etf03267
Class: Genetic Information Processing > Information processing in viruses
